Transport, Inner Membrane in Pseudomonas marincola JCM 14761
Subsystem of EMBL GEMs Pseudomonas marincola JCM 14761, a genome-scale metabolic model of Pseudomonas marincola JCM 14761. It holds 146 reactions and 94 genes.
The model file names no subsystems; reactions are grouped by the subsystem or pathway that their identifiers have in BiGG, VMH, KEGG or MetaCyc, so a group may be only a fragment of its pathway.

1. 1,2 diacylglycerol transport via flipping (periplasm to cytoplasm, n-C16:1) (12DGR161tipp)
   1,2-Diacyl-sn-glycerol (dihexadec-9-enoyl, n-C16:1) [periplasm] → 1,2-Diacyl-sn-glycerol (dihexadec-9-enoyl, n-C16:1) [cytosol]

2. 1,2 diacylglycerol transport via flipping (periplasm to cytoplasm, n-C18:1) (12DGR181tipp)
   1,2-Diacyl-sn-glycerol (dioctadec-11-enoyl, n-C18:1) [periplasm] → 1,2-Diacyl-sn-glycerol (dioctadec-11-enoyl, n-C18:1) [cytosol]

3. 2-Acyl-sn-glycero-3-phosphoethanolamine (n-C14:0) transporter via facilitated diffusion (periplasm) (2AGPE140tipp)
   2-Acyl-sn-glycero-3-phosphoethanolamine (n-C14:0) [periplasm] → 2-Acyl-sn-glycero-3-phosphoethanolamine (n-C14:0) [cytosol]

4. 2-Acyl-sn-glycero-3-phosphoethanolamine (n-C14:1) transporter via facilitated diffusion (periplasm) (2AGPE141tipp)
   2-Acyl-sn-glycero-3-phosphoethanolamine (n-C14:1) [periplasm] → 2-Acyl-sn-glycero-3-phosphoethanolamine (n-C14:1) [cytosol]

5. 2-Acyl-sn-glycero-3-phosphoethanolamine (n-C16:0) transporter via facilitated diffusion (periplasm) (2AGPE160tipp)
   2-Acyl-sn-glycero-3-phosphoethanolamine (n-C16:0) [periplasm] → 2-Acyl-sn-glycero-3-phosphoethanolamine (n-C16:0) [cytosol]

6. 2-Acyl-sn-glycero-3-phosphoethanolamine (n-C18:0) transporter via facilitated diffusion (periplasm) (2AGPE180tipp)
   2-Acyl-sn-glycero-3-phosphoethanolamine (n-C18:0) [periplasm] → 2-Acyl-sn-glycero-3-phosphoethanolamine (n-C18:0) [cytosol]

7. 2-Acyl-sn-glycero-3-phosphoglycerol (n-C14:0) transporter via facilitated diffusion (periplasm) (2AGPG140tipp)
   2-Acyl-sn-glycero-3-phosphoglycerol (n-C14:0) [periplasm] → 2-Acyl-sn-glycero-3-phosphoglycerol (n-C14:0) [cytosol]

8. 2-Acyl-sn-glycero-3-phosphoglycerol (n-C14:1) transporter via facilitated diffusion (periplasm) (2AGPG141tipp)
   2-Acyl-sn-glycero-3-phosphoglycerol (n-C14:1) [periplasm] → 2-Acyl-sn-glycero-3-phosphoglycerol (n-C14:1) [cytosol]

9. 2DHGLCNkt tpp (2DHGLCNkt_tpp)
   H+ [periplasm] + 2-Dehydro-D-gluconate [periplasm] → H+ [cytosol] + 2-Dehydro-D-gluconate [cytosol]

10. H+/Isovalerate symport (periplasm) (3MBt2pp)
   H+ [periplasm] + 3-Methylbutanoic acid [periplasm] → H+ [cytosol] + 3-Methylbutanoic acid [cytosol]
   Genes: WP_069898170.1

11. Na+/Isovalerate symport (periplasm) (3MBt4pp)
   Sodium [periplasm] + 3-Methylbutanoic acid [periplasm] → Sodium [cytosol] + 3-Methylbutanoic acid [cytosol]
   Genes: WP_069898170.1

12. 4-hydroxybenzoaldehyde transport in via proton symport  (periplasm) (4HBALDt2pp)
   H+ [periplasm] + 4-Hydroxybenzaldehyde [periplasm] → H+ [cytosol] + 4-Hydroxybenzaldehyde [cytosol]

13. 4 hydroxyphenylacetate transport in via proton symport periplasm (4HOXPACt2pp)
   H+ [periplasm] + 4-Hydroxyphenylacetate [periplasm] → H+ [cytosol] + 4-Hydroxyphenylacetate [cytosol]
   Genes: WP_090508697.1

14. Acetoacetate transport via proton symport  (periplasm) (ACACt2pp)
   Acetoacetate [periplasm] + H+ [periplasm] ⇌ Acetoacetate [cytosol] + H+ [cytosol]
   Genes: WP_090511889.1

15. Cisaconitate transport periplasm (ACONCtupp)
   Cis-Aconitate [periplasm] → Cis-Aconitate [cytosol]

16. Acetate reversible transport via proton symport (periplasm) (ACt2rpp)
   Acetate [periplasm] + H+ [periplasm] ⇌ Acetate [cytosol] + H+ [cytosol]
   Genes: WP_069898170.1

17. Na+/Acetate symport (periplasm) (ACt4pp)
   Acetate [periplasm] + Sodium [periplasm] ⇌ Acetate [cytosol] + Sodium [cytosol]
   Genes: WP_069898170.1

18. Adenine transport via proton symport (reversible) (periplasm) (ADEt2rpp)
   Adenine [periplasm] + H+ [periplasm] ⇌ Adenine [cytosol] + H+ [cytosol]
   Genes: WP_069902549.1 or WP_090514246.1

19. D-alanyl-D-alanine (DalaDala) transport via ABC system (periplasm) (ALAALAabcpp)
   ATP [cytosol] + H2O [cytosol] + D-Alanyl-D-alanine [periplasm] → ADP [cytosol] + D-Alanyl-D-alanine [cytosol] + H+ [cytosol] + Phosphate [cytosol]
   Genes: WP_069898047.1 and WP_090509667.1 and WP_090509670.1 and WP_090509674.1 and WP_090509679.1

20. L-alanine transport in via sodium symport (periplasm) (ALAt4pp)
   L-Alanine [periplasm] + Sodium [periplasm] → L-Alanine [cytosol] + Sodium [cytosol]
   Genes: WP_090508892.1

21. Arsenite transporter via sodium antiport (periplasm) (ASO3t4pp)
   Arsenite [cytosol] + Sodium [periplasm] → Sodium [cytosol] + Arsenite [periplasm]
   Genes: WP_090510692.1

22. L-aspartate transport in via proton symport (periplasm) (ASPt2pp)
   L-Aspartate [periplasm] + H+ [periplasm] → L-Aspartate [cytosol] + H+ [cytosol]
   Genes: WP_090512389.1

23. Butanol transport via proton symport (periplasm) (BTOHt2rpp)
   H+ [periplasm] + Butanol [periplasm] ⇌ H+ [cytosol] + Butanol [cytosol]

24. Butyrate transport via proton symport, reversible (periplasm) (BUTt2rpp)
   Butyrate (n-C4:0) [periplasm] + H+ [periplasm] ⇌ Butyrate (n-C4:0) [cytosol] + H+ [cytosol]
   Genes: WP_069898170.1 or WP_090511889.1

25. Butyrate transport via sodium symport (periplasm) (BUTt4pp)
   Butyrate (n-C4:0) [periplasm] + Sodium [periplasm] → Butyrate (n-C4:0) [cytosol] + Sodium [cytosol]
   Genes: WP_069898170.1

26. Benzaldehyde transport in via proton symport (periplasm) (BZALt2pp)
   H+ [periplasm] + Benzaldehyde [periplasm] → H+ [cytosol] + Benzaldehyde [cytosol]

27. Benzoate transport in via proton symport (periplasm) (BZt1pp)
   H+ [periplasm] + Benzoate [periplasm] → H+ [cytosol] + Benzoate [cytosol]
   Genes: WP_023629719.1

28. Calcium transport via ABC system (periplasm) (CA2abcpp), EC 3.6.3.8
   ATP [cytosol] + H2O [cytosol] + Calcium [periplasm] → ADP [cytosol] + Calcium [cytosol] + H+ [cytosol] + Phosphate [cytosol]
   Genes: WP_090512488.1

29. Catechol transport via diffusion   periplasm (CATECHOLtpp)
   Catechol [periplasm] ⇌ Catechol [cytosol]

30. L-Cysteinylglycine (Cys-Gly) transport via ABC system (periplasm) (CGLYabcpp)
   ATP [cytosol] + H2O [cytosol] + Cys-Gly [periplasm] → ADP [cytosol] + Cys-Gly [cytosol] + H+ [cytosol] + Phosphate [cytosol]
   Genes: WP_069898047.1 and WP_090509667.1 and WP_090509670.1 and WP_090509674.1 and WP_090509679.1

31. Choline transport via ABC system (periplasm) (CHLabcpp)
   ATP [cytosol] + H2O [cytosol] + Choline [periplasm] → ADP [cytosol] + Choline [cytosol] + H+ [cytosol] + Phosphate [cytosol]
   Genes: WP_090513658.1 and WP_090513660.1 and WP_090513663.1 and WP_090513922.1

32. Citrate transport out via proton antiport (periplasm) (CITt3pp)
   Citrate [cytosol] + H+ [periplasm] → H+ [cytosol] + Citrate [periplasm]

33. CO2 transporter via diffusion (periplasm) (CO2tpp)
   CO2 [periplasm] ⇌ CO2 [cytosol]
   Genes: none (spontaneous)

34. Cytosine transport in via proton symport (periplasm) (CSNt2pp)
   Cytosine [periplasm] + H+ [periplasm] → Cytosine [cytosol] + H+ [cytosol]
   Genes: WP_090513474.1

35. Copper transport via ABC system (periplasm) (CUabcpp), EC 3.6.3.4
   ATP [cytosol] + H2O [cytosol] + Cu2+ [periplasm] → ADP [cytosol] + Cu2+ [cytosol] + H+ [cytosol] + Phosphate [cytosol]
   Genes: WP_003150552.1

36. D-alanine transport in via proton symport (periplasm) (DALAt2pp)
   D-Alanine [periplasm] + H+ [periplasm] → D-Alanine [cytosol] + H+ [cytosol]

37. Ethanol reversible transport via diffusion (periplasm) (ETOHtrpp)
   Ethanol [periplasm] ⇌ Ethanol [cytosol]
   Genes: none (spontaneous)

38. Fatty-acid--CoA ligase (isobutanoate transport via vectoral Co-A coupling) (FACOAL40It2pp)
   ATP [cytosol] + CoA [cytosol] + H+ [periplasm] + Isobutyrate [periplasm] → AMP [cytosol] + H+ [cytosol] + Diphosphate [cytosol] + Isobutyryl-CoA [cytosol]

39. Iron (II) transport via ABC system (GTP) (periplasm) (FE2Gabcpp)
   GTP [cytosol] + H2O [cytosol] + Fe2+ [periplasm] → Fe2+ [cytosol] + GDP [cytosol] + H+ [cytosol] + Phosphate [cytosol]
   Genes: WP_069902303.1

40. Iron (III) transport via ABC system (GTP) (periplasm) (FE3Gabcpp)
   GTP [cytosol] + H2O [cytosol] + Fe3+ [periplasm] → Fe3+ [cytosol] + GDP [cytosol] + H+ [cytosol] + Phosphate [cytosol]
   Genes: WP_069902303.1

41. Formamide transport (FOAMtrpp)
   Formamide [cytosol] ⇌ Formamide [periplasm]

42. Sn-glycerol-3-phosphoglycerol transport via ABC system (periplasm) (G3PGabcpp)
   ATP [cytosol] + H2O [cytosol] + Glycerophosphoglycerol [periplasm] → ADP [cytosol] + Glycerophosphoglycerol [cytosol] + H+ [cytosol] + Phosphate [cytosol]

43. D-galactarte transport via proton symport, reversible (periplasm) (GALCTt2rpp)
   D-Galactarate [periplasm] + H+ [periplasm] ⇌ D-Galactarate [cytosol] + H+ [cytosol]
   Genes: WP_090512815.1

44. D-galacturonate transport via proton symport, reversible (periplasm) (GALURt2rpp)
   D-Galacturonate [periplasm] + H+ [periplasm] ⇌ D-Galacturonate [cytosol] + H+ [cytosol]
   Genes: WP_090510799.1

45. D-gluconate transport via proton symport, reversible (periplasm) (GLCNt2rpp)
   D-Gluconate [periplasm] + H+ [periplasm] ⇌ D-Gluconate [cytosol] + H+ [cytosol]
   Genes: WP_069899292.1

46. D-glucarate transport via proton symport, reversible (periplasm) (GLCRt2rpp)
   D-Glucarate [periplasm] + H+ [periplasm] ⇌ D-Glucarate [cytosol] + H+ [cytosol]
   Genes: WP_090512815.1

47. D-glucuronate transport via proton symport, reversible (periplasm) (GLCURt2rpp)
   D-Glucuronate [periplasm] + H+ [periplasm] ⇌ D-Glucuronate [cytosol] + H+ [cytosol]
   Genes: WP_090510799.1

48. L-glutamate transport via proton symport, reversible (periplasm) (GLUt2rpp)
   L-Glutamate [periplasm] + H+ [periplasm] ⇌ L-Glutamate [cytosol] + H+ [cytosol]
   Genes: WP_090512389.1

49. Sn-Glycerol 3-phosphate transport via ABC system (periplasm) (GLYC3Pabcpp), EC 3.6.3.20
   ATP [cytosol] + H2O [cytosol] + Glycerol 3-phosphate [periplasm] → ADP [cytosol] + Glycerol 3-phosphate [cytosol] + H+ [cytosol] + Phosphate [cytosol]

50. D-glycerate transport via proton symport, reversible (periplasm) (GLYCAt2rpp)
   (R)-Glycerate [periplasm] + H+ [periplasm] ⇌ (R)-Glycerate [cytosol] + H+ [cytosol]
   Genes: WP_090512815.1

51. Glycolate transport via proton symport, reversible (periplasm) (GLYCLTt2rpp)
   Glycolate [periplasm] + H+ [periplasm] ⇌ Glycolate [cytosol] + H+ [cytosol]
   Genes: WP_090508590.1

52. Glycerol transport via channel (periplasm) (GLYCtpp)
   Glycerol [cytosol] ⇌ Glycerol [periplasm]
   Genes: none (spontaneous)

53. Glycine transport in via sodium symport (periplasm) (GLYt4pp)
   Glycine [periplasm] + Sodium [periplasm] → Glycine [cytosol] + Sodium [cytosol]
   Genes: WP_090508892.1

54. Glutathione export via ABC system (cytoplasm to periplasm) (GTHRDabc2pp)
   ATP [cytosol] + Reduced glutathione [cytosol] + H2O [cytosol] → ADP [cytosol] + H+ [cytosol] + Phosphate [cytosol] + Reduced glutathione [periplasm]
   Genes: WP_090515327.1

55. Guanine transport in via proton symport (periplasm) (GUAt2pp)
   Guanine [periplasm] + H+ [periplasm] → Guanine [cytosol] + H+ [cytosol]
   Genes: WP_090514246.1

56. Guanine transport via diffusion (periplasm) (GUAtpp)
   Guanine [periplasm] ⇌ Guanine [cytosol]
   Genes: WP_090511064.1

57. H2O transport via diffusion (periplasm) (H2Otpp)
   H2O [periplasm] ⇌ H2O [cytosol]
   Genes: none (spontaneous)

58. H2s transport (periplasm) (H2St1pp)
   Hydrogen sulfide [cytosol] → Hydrogen sulfide [periplasm]
   Genes: none (spontaneous)

59. Hexanoate transport via proton symport, reversible (periplasm) (HEXt2rpp)
   H+ [periplasm] + Hexanoate (n-C6:0) [periplasm] ⇌ H+ [cytosol] + Hexanoate (n-C6:0) [cytosol]
   Genes: WP_090511889.1

60. L-histidine transport via ABC system (periplasm) (HISabcpp), EC 3.6.3.21
   ATP [cytosol] + H2O [cytosol] + L-Histidine [periplasm] → ADP [cytosol] + H+ [cytosol] + L-Histidine [cytosol] + Phosphate [cytosol]
   Genes: WP_069902555.1 and WP_090508766.1

61. ICITt kt (ICITt_kt)
   H+ [periplasm] + Isocitrate [periplasm] ⇌ H+ [cytosol] + Isocitrate [cytosol]

62. L-isoleucine transport via ABC system (periplasm) (ILEabcpp)
   ATP [cytosol] + H2O [cytosol] + L-Isoleucine [periplasm] → ADP [cytosol] + H+ [cytosol] + L-Isoleucine [cytosol] + Phosphate [cytosol]
   Genes: WP_069901469.1 and WP_069901470.1 and WP_069901892.1 and WP_090513532.1 and WP_090513535.1

63. L-isoleucine reversible transport via proton symport (periplasm) (ILEt2rpp)
   H+ [periplasm] + L-Isoleucine [periplasm] ⇌ H+ [cytosol] + L-Isoleucine [cytosol]
   Genes: WP_069900206.1

64. Indole transport via proton symport, irreversible (periplasm) (INDOLEt2pp)
   H+ [cytosol] + Indole [cytosol] → H+ [periplasm] + Indole [periplasm]
   Genes: WP_090509316.1 or (WP_090509298.1 and WP_090509316.1) or (WP_069898311.1 and WP_090509298.1 and WP_090509316.1)

65. L-leucine transport via ABC system (periplasm) (LEUabcpp)
   ATP [cytosol] + H2O [cytosol] + L-Leucine [periplasm] → ADP [cytosol] + H+ [cytosol] + L-Leucine [cytosol] + Phosphate [cytosol]
   Genes: WP_069901469.1 and WP_069901470.1 and WP_069901892.1 and WP_090513532.1 and WP_090513535.1

66. L-leucine reversible transport via proton symport (periplasm) (LEUt2rpp)
   H+ [periplasm] + L-Leucine [periplasm] ⇌ H+ [cytosol] + L-Leucine [cytosol]
   Genes: WP_069900206.1

67. L-lactate reversible transport via proton symport (periplasm) (L_LACt2rpp)
   H+ [periplasm] + L-Lactate [periplasm] ⇌ H+ [cytosol] + L-Lactate [cytosol]
   Genes: WP_090508590.1

68. Methanol reversible transport via diffusion (periplasm) (MEOHtrpp)
   Methanol [periplasm] ⇌ Methanol [cytosol]
   Genes: none (spontaneous)

69. Ammonium transport out via K+ antiport (periplasm) (NH4t4pp)
   Potassium [cytosol] + Ammonium [periplasm] → Ammonium [cytosol] + Potassium [periplasm]
   Genes: WP_090508601.1

70. Nitrate transport via ABC system (periplasm) (NO3abcpp), EC 3.6.3.26
   ATP [cytosol] + H2O [cytosol] + Nitrate [periplasm] → ADP [cytosol] + H+ [cytosol] + Nitrate [cytosol] + Phosphate [cytosol]
   Genes: WP_069899940.1 and WP_090512222.1

71. Nitrate transport in via proton symport (periplasm) (NO3t2pp)
   H+ [periplasm] + Nitrate [periplasm] → H+ [cytosol] + Nitrate [cytosol]
   Genes: WP_090508703.1

72. Oxalate:Formate antiporter (periplasm) (OXFOt4pp)
   Formate [cytosol] + Oxalate [periplasm] ⇌ Oxalate [cytosol] + Formate [periplasm]

73. Phosphatidate transport via ABC system (n-C12:0, periplasm) (PA120abcpp)
   ATP [cytosol] + H2O [cytosol] + 1,2-didodecanoyl-sn-glycerol 3-phosphate [cytosol] → ADP [cytosol] + H+ [cytosol] + Phosphate [cytosol] + 1,2-didodecanoyl-sn-glycerol 3-phosphate [periplasm]
   Genes: WP_090512188.1 or WP_090513428.1

74. Phosphatidate transport via ABC system (n-C14:0, periplasm) (PA140abcpp)
   ATP [cytosol] + H2O [cytosol] + 1,2-ditetradecanoyl-sn-glycerol 3-phosphate [cytosol] → ADP [cytosol] + H+ [cytosol] + Phosphate [cytosol] + 1,2-ditetradecanoyl-sn-glycerol 3-phosphate [periplasm]
   Genes: WP_090512188.1 or WP_090513428.1

75. Phosphatidate transport via ABC system (n-C14:1, periplasm) (PA141abcpp)
   ATP [cytosol] + H2O [cytosol] + 1,2-ditetradec-7-enoyl-sn-glycerol 3-phosphate [cytosol] → ADP [cytosol] + H+ [cytosol] + Phosphate [cytosol] + 1,2-ditetradec-7-enoyl-sn-glycerol 3-phosphate [periplasm]
   Genes: WP_090512188.1 or WP_090513428.1

76. Phosphatidate transport via ABC system (n-C16:0, periplasm) (PA160abcpp)
   ATP [cytosol] + H2O [cytosol] + 1,2-dihexadecanoyl-sn-glycerol 3-phosphate [cytosol] → ADP [cytosol] + H+ [cytosol] + Phosphate [cytosol] + 1,2-dihexadecanoyl-sn-glycerol 3-phosphate [periplasm]
   Genes: WP_090512188.1 or WP_090513428.1

77. Phosphatidate transport via ABC system (n-C16:1, periplasm) (PA161abcpp)
   ATP [cytosol] + H2O [cytosol] + 1,2-dihexadec-9-enoyl-sn-glycerol 3-phosphate [cytosol] → ADP [cytosol] + H+ [cytosol] + Phosphate [cytosol] + 1,2-dihexadec-9-enoyl-sn-glycerol 3-phosphate [periplasm]
   Genes: WP_090512188.1 or WP_090513428.1

78. Phosphatidate transport via ABC system (n-C18:0, periplasm) (PA180abcpp)
   ATP [cytosol] + H2O [cytosol] + 1,2-dioctadecanoyl-sn-glycerol 3-phosphate [cytosol] → ADP [cytosol] + H+ [cytosol] + Phosphate [cytosol] + 1,2-dioctadecanoyl-sn-glycerol 3-phosphate [periplasm]
   Genes: WP_090512188.1 or WP_090513428.1

79. Phosphatidate transport via ABC system (n-C18:1, periplasm) (PA181abcpp)
   ATP [cytosol] + H2O [cytosol] + 1,2-dioctadec-11-enoyl-sn-glycerol 3-phosphate [cytosol] → ADP [cytosol] + H+ [cytosol] + Phosphate [cytosol] + 1,2-dioctadec-11-enoyl-sn-glycerol 3-phosphate [periplasm]
   Genes: WP_090512188.1 or WP_090513428.1

80. Phenylacetic acid transport via sodium symport MSF (PACt3)
   Sodium [periplasm] + Phenylacetic acid [periplasm] ⇌ Sodium [cytosol] + Phenylacetic acid [cytosol]

81. Phosphatidylethanolamine transport via ABC system (n-C12:0, periplasm) (PE120abcpp)
   ATP [cytosol] + H2O [cytosol] + Phosphatidylethanolamine (didodecanoyl, n-C12:0) [cytosol] → ADP [cytosol] + H+ [cytosol] + Phosphate [cytosol] + Phosphatidylethanolamine (didodecanoyl, n-C12:0) [periplasm]
   Genes: WP_090510283.1 or WP_090512188.1 or WP_090513428.1

82. Phosphatidylethanolamine transport via ABC system (n-C14:0, periplasm) (PE140abcpp)
   ATP [cytosol] + H2O [cytosol] + Phosphatidylethanolamine (ditetradecanoyl, n-C14:0) [cytosol] → ADP [cytosol] + H+ [cytosol] + Phosphate [cytosol] + Phosphatidylethanolamine (ditetradecanoyl, n-C14:0) [periplasm]
   Genes: WP_090512188.1 or WP_090513428.1

83. Phosphatidylethanolamine transport via ABC system (n-C14:1, periplasm) (PE141abcpp)
   ATP [cytosol] + H2O [cytosol] + Phosphatidylethanolamine (ditetradec-7-enoyl, n-C14:1) [cytosol] → ADP [cytosol] + H+ [cytosol] + Phosphate [cytosol] + Phosphatidylethanolamine (ditetradec-7-enoyl, n-C14:1) [periplasm]
   Genes: WP_090512188.1 or WP_090513428.1

84. Phosphatidylethanolamine transport via ABC system (n-C16:0, periplasm) (PE160abcpp)
   ATP [cytosol] + H2O [cytosol] + Phosphatidylethanolamine (dihexadecanoyl, n-C16:0) [cytosol] → ADP [cytosol] + H+ [cytosol] + Phosphate [cytosol] + Phosphatidylethanolamine (dihexadecanoyl, n-C16:0) [periplasm]
   Genes: WP_090510283.1 or WP_090512188.1 or WP_090513428.1

85. Phosphatidylethanolamine transport via ABC system (n-C16:1, periplasm) (PE161abcpp)
   ATP [cytosol] + H2O [cytosol] + Phosphatidylethanolamine (dihexadec-9enoyl, n-C16:1) [cytosol] → ADP [cytosol] + H+ [cytosol] + Phosphate [cytosol] + Phosphatidylethanolamine (dihexadec-9enoyl, n-C16:1) [periplasm]
   Genes: WP_090510283.1 or WP_090512188.1 or WP_090513428.1

86. Phosphatidylethanolamine transport via ABC system (n-C18:0, periplasm) (PE180abcpp)
   ATP [cytosol] + H2O [cytosol] + Phosphatidylethanolamine (dioctadecanoyl, n-C18:0) [cytosol] → ADP [cytosol] + H+ [cytosol] + Phosphate [cytosol] + Phosphatidylethanolamine (dioctadecanoyl, n-C18:0) [periplasm]
   Genes: WP_090510283.1 or WP_090512188.1 or WP_090513428.1

87. Phosphatidylethanolamine transport via ABC system (n-C18:1, periplasm) (PE181abcpp)
   ATP [cytosol] + H2O [cytosol] + Phosphatidylethanolamine (dioctadec-11-enoyl, n-C18:1) [cytosol] → ADP [cytosol] + H+ [cytosol] + Phosphate [cytosol] + Phosphatidylethanolamine (dioctadec-11-enoyl, n-C18:1) [periplasm]
   Genes: WP_090510283.1 or WP_090512188.1 or WP_090513428.1

88. Phosphatidylglycerol transport via ABC system (n-C12:0, periplasm) (PG120abcpp)
   ATP [cytosol] + H2O [cytosol] + Phosphatidylglycerol (didodecanoyl, n-C12:0) [cytosol] → ADP [cytosol] + H+ [cytosol] + Phosphate [cytosol] + Phosphatidylglycerol (didodecanoyl, n-C12:0) [periplasm]
   Genes: WP_090512188.1 or WP_090513428.1

89. Phosphatidylglycerol transport via ABC system (n-C14:0, periplasm) (PG140abcpp)
   ATP [cytosol] + H2O [cytosol] + Phosphatidylglycerol (ditetradecanoyl, n-C14:0) [cytosol] → ADP [cytosol] + H+ [cytosol] + Phosphate [cytosol] + Phosphatidylglycerol (ditetradecanoyl, n-C14:0) [periplasm]
   Genes: WP_090512188.1 or WP_090513428.1

90. Phosphatidylglycerol transport via ABC system (n-C14:1, periplasm) (PG141abcpp)
   ATP [cytosol] + H2O [cytosol] + Phosphatidylglycerol (ditetradec-7-enoyl, n-C14:1) [cytosol] → ADP [cytosol] + H+ [cytosol] + Phosphate [cytosol] + Phosphatidylglycerol (ditetradec-7-enoyl, n-C14:1) [periplasm]
   Genes: WP_090512188.1 or WP_090513428.1

91. Phosphatidylglycerol transport via ABC system (n-C16:0, periplasm) (PG160abcpp)
   ATP [cytosol] + H2O [cytosol] + Phosphatidylglycerol (dihexadecanoyl, n-C16:0) [cytosol] → ADP [cytosol] + H+ [cytosol] + Phosphate [cytosol] + Phosphatidylglycerol (dihexadecanoyl, n-C16:0) [periplasm]
   Genes: WP_090512188.1 or WP_090513428.1

92. Phosphatidylglycerol transport via ABC system (n-C16:1, periplasm) (PG161abcpp)
   ATP [cytosol] + H2O [cytosol] + Phosphatidylglycerol (dihexadec-9-enoyl, n-C16:1) [cytosol] → ADP [cytosol] + H+ [cytosol] + Phosphate [cytosol] + Phosphatidylglycerol (dihexadec-9-enoyl, n-C16:1) [periplasm]
   Genes: WP_090512188.1 or WP_090513428.1

93. Phosphatidylglycerol transport via ABC system (n-C18:0, periplasm) (PG180abcpp)
   ATP [cytosol] + H2O [cytosol] + Phosphatidylglycerol (dioctadecanoyl, n-C18:0) [cytosol] → ADP [cytosol] + H+ [cytosol] + Phosphate [cytosol] + Phosphatidylglycerol (dioctadecanoyl, n-C18:0) [periplasm]
   Genes: WP_090512188.1 or WP_090513428.1

94. Phosphatidylglycerol transport via ABC system (n-C18:1, periplasm) (PG181abcpp)
   ATP [cytosol] + H2O [cytosol] + Phosphatidylglycerol (dioctadec-11-enoyl, n-C18:1) [cytosol] → ADP [cytosol] + H+ [cytosol] + Phosphate [cytosol] + Phosphatidylglycerol (dioctadec-11-enoyl, n-C18:1) [periplasm]
   Genes: WP_090512188.1 or WP_090513428.1

95. Phosphatidylglycerophosphate transport via ABC system (n-C12:0, periplasm) (PGP120abcpp)
   ATP [cytosol] + H2O [cytosol] + Phosphatidylglycerophosphate (didodecanoyl, n-C12:0) [cytosol] → ADP [cytosol] + H+ [cytosol] + Phosphate [cytosol] + Phosphatidylglycerophosphate (didodecanoyl, n-C12:0) [periplasm]
   Genes: WP_090510283.1 or WP_090512188.1 or WP_090513428.1

96. Phosphatidylglycerophosphate transport via ABC system (n-C16:0, periplasm) (PGP160abcpp)
   ATP [cytosol] + H2O [cytosol] + Phosphatidylglycerophosphate (dihexadecanoyl, n-C16:0) [cytosol] → ADP [cytosol] + H+ [cytosol] + Phosphate [cytosol] + Phosphatidylglycerophosphate (dihexadecanoyl, n-C16:0) [periplasm]
   Genes: WP_090510283.1 or WP_090512188.1 or WP_090513428.1

97. Phosphatidylglycerophosphate transport via ABC system (n-C16:1, periplasm) (PGP161abcpp)
   ATP [cytosol] + H2O [cytosol] + Phosphatidylglycerophosphate (dihexadec-9-enoyl, n-C16:1) [cytosol] → ADP [cytosol] + H+ [cytosol] + Phosphate [cytosol] + Phosphatidylglycerophosphate (dihexadec-9-enoyl, n-C16:1) [periplasm]
   Genes: WP_090510283.1 or WP_090512188.1 or WP_090513428.1

98. Phosphatidylglycerophosphate transport via ABC system (n-C18:0, periplasm) (PGP180abcpp)
   ATP [cytosol] + H2O [cytosol] + Phosphatidylglycerophosphate (dioctadecanoyl, n-C18:0) [cytosol] → ADP [cytosol] + H+ [cytosol] + Phosphate [cytosol] + Phosphatidylglycerophosphate (dioctadecanoyl, n-C18:0) [periplasm]
   Genes: WP_090510283.1 or WP_090512188.1 or WP_090513428.1

99. Phosphatidylglycerophosphate transport via ABC system (n-C18:1, periplasm) (PGP181abcpp)
   ATP [cytosol] + H2O [cytosol] + Phosphatidylglycerophosphate (dioctadec-11-enoyl, n-C18:1) [cytosol] → ADP [cytosol] + H+ [cytosol] + Phosphate [cytosol] + Phosphatidylglycerophosphate (dioctadec-11-enoyl, n-C18:1) [periplasm]
   Genes: WP_090510283.1 or WP_090512188.1 or WP_090513428.1

100. L-phenylalanine reversible transport via proton symport (periplasm) (PHEt2rpp)
   H+ [periplasm] + L-Phenylalanine [periplasm] ⇌ H+ [cytosol] + L-Phenylalanine [cytosol]
   Genes: WP_090511910.1

101. H+/Propionate symporter (periplasm) (PPAt2pp)
   H+ [periplasm] + Propionate (n-C3:0) [periplasm] → H+ [cytosol] + Propionate (n-C3:0) [cytosol]
   Genes: WP_069898170.1

102. Na+/Propionate symporter (periplasm) (PPAt4pp)
   Sodium [periplasm] + Propionate (n-C3:0) [periplasm] → Sodium [cytosol] + Propionate (n-C3:0) [cytosol]
   Genes: WP_069898170.1 or WP_090513269.1

103. Propanol transport in via proton symport (periplasm) (PPOHt2pp)
   H+ [periplasm] + 1-Propanol [periplasm] → H+ [cytosol] + 1-Propanol [cytosol]

104. L-proline transport via ABC system (periplasm) (PROabcpp)
   ATP [cytosol] + H2O [cytosol] + L-Proline [periplasm] → ADP [cytosol] + H+ [cytosol] + Phosphate [cytosol] + L-Proline [cytosol]
   Genes: WP_069898013.1 and WP_090509412.1

105. L-Prolinylglycine (Pro-Gly) transport via ABC system (periplasm) (PROGLYabcpp)
   ATP [cytosol] + H2O [cytosol] + L-Prolinylglycine [periplasm] → ADP [cytosol] + H+ [cytosol] + Phosphate [cytosol] + L-Prolinylglycine [cytosol]
   Genes: WP_069898047.1 and WP_090509667.1 and WP_090509670.1 and WP_090509674.1 and WP_090509679.1

106. Na+/Proline-L symporter (periplasm) (PROt4pp)
   Sodium [periplasm] + L-Proline [periplasm] → Sodium [cytosol] + L-Proline [cytosol]
   Genes: WP_090513269.1

107. Putrescine transport via ABC system (periplasm) (PTRCabcpp), EC 3.6.3.31
   ATP [cytosol] + H2O [cytosol] + Putrescine [periplasm] → ADP [cytosol] + H+ [cytosol] + Phosphate [cytosol] + Putrescine [cytosol]
   Genes: WP_090514233.1 or (WP_069902275.1 and WP_069902277.1 and WP_090514304.1 and WP_090514307.1) or (WP_069902275.1 and WP_069902277.1 and WP_090514304.1 and WP_090514490.1) or (WP_090508942.1 and WP_090508943.1 and WP_090508944.1 and WP_090508945.1) or (WP_090514233.1 and WP_090514236.1 and WP_090514240.1 and WP_090514242.1)

108. Pyruvate reversible transport via proton symport (periplasm) (PYRt2rpp)
   H+ [periplasm] + Pyruvate [periplasm] ⇌ H+ [cytosol] + Pyruvate [cytosol]
   Genes: WP_069898170.1

109. Pyruvate transport via sodium symport (PYRt4pp)
   Sodium [periplasm] + Pyruvate [periplasm] → Sodium [cytosol] + Pyruvate [cytosol]
   Genes: WP_069898170.1

110. D-ribose transport via ABC system (periplasm) (RIBabcpp), EC 3.6.3.17
   ATP [cytosol] + H2O [cytosol] + D-Ribose [periplasm] → ADP [cytosol] + H+ [cytosol] + Phosphate [cytosol] + D-Ribose [cytosol]
   Genes: WP_090509088.1

111. L-serine via sodium symport (periplasm) (SERt4pp)
   Sodium [periplasm] + L-Serine [periplasm] → Sodium [cytosol] + L-Serine [cytosol]
   Genes: WP_090508592.1

112. Shikimate transport in via proton symport (periplasm) (SKMt2pp)
   H+ [periplasm] + Shikimate [periplasm] → H+ [cytosol] + Shikimate [cytosol]
   Genes: WP_069901095.1

113. D Tartrate facilitated transport periplasm (TARTRDtpp)
   D-tartrate [periplasm] ⇌ D-tartrate [cytosol]

114. Taurine transport via ABC system (periplasm) (TAURabcpp), EC 3.6.3.36
   ATP [cytosol] + H2O [cytosol] + Taurine [periplasm] → ADP [cytosol] + H+ [cytosol] + Phosphate [cytosol] + Taurine [cytosol]

115. L-tyrosine reversible transport via proton symport (periplasm) (TYRt2rpp)
   H+ [periplasm] + L-Tyrosine [periplasm] ⇌ H+ [cytosol] + L-Tyrosine [cytosol]
   Genes: WP_090511910.1

116. Urea transport via facilitate diffusion (periplasm) (UREAtpp)
   Urea [periplasm] ⇌ Urea [cytosol]
   Genes: WP_090515252.1

117. L-valine transport via ABC system (periplasm) (VALabcpp)
   ATP [cytosol] + H2O [cytosol] + L-Valine [periplasm] → ADP [cytosol] + H+ [cytosol] + Phosphate [cytosol] + L-Valine [cytosol]
   Genes: WP_069901469.1 and WP_069901470.1 and WP_069901892.1 and WP_090513532.1 and WP_090513535.1

118. L-valine reversible transport via proton symport (periplasm) (VALt2rpp)
   H+ [periplasm] + L-Valine [periplasm] ⇌ H+ [cytosol] + L-Valine [cytosol]
   Genes: WP_069900206.1

119. Vanillinproton symport transport (VNLNpp)
   H+ [periplasm] + Vanillin [periplasm] ⇌ H+ [cytosol] + Vanillin [cytosol]
   Genes: WP_090509962.1

120. Xanthine transport in via proton symport (periplasm) (XANt2pp)
   H+ [periplasm] + Xanthine [periplasm] → H+ [cytosol] + Xanthine [cytosol]
   Genes: WP_090511064.1 or WP_090514246.1

121. Xanthine reversible transport (periplasm) (XANtpp)
   Xanthine [periplasm] ⇌ Xanthine [cytosol]

122. L-xylulose transport in via proton symport (periplasm) (XYLUt2pp)
   H+ [periplasm] + L-Xylulose [periplasm] → H+ [cytosol] + L-Xylulose [cytosol]
   Genes: WP_069902583.1 and WP_090514976.1 and WP_090515263.1

123. L-arabinose transport via proton symport (periplasm) (ARBt2rpp)
   L-Arabinose [periplasm] + H+ [periplasm] ⇌ L-Arabinose [cytosol] + H+ [cytosol]

124. L-arabinose transport via proton antiport (periplasm) (ARBt3ipp)
   L-Arabinose [cytosol] + H+ [periplasm] → H+ [cytosol] + L-Arabinose [periplasm]
   Genes: WP_090510554.1 or WP_090513436.1

125. L-arginine transport via ABC system (periplasm) (ARGabcpp), EC 3.6.3.21
   ATP [cytosol] + H2O [cytosol] + L-Arginine [periplasm] → ADP [cytosol] + L-Arginine [cytosol] + H+ [cytosol] + Phosphate [cytosol]
   Genes: (WP_069902555.1 and WP_090508766.1) or (WP_069900530.1 and WP_069900532.1 and WP_069900533.1 and WP_090515260.1)

126. Arginine/agmatine antiport (periplasm) (ARGAGMt7pp)
   Agmatine [cytosol] + L-Arginine [periplasm] ⇌ L-Arginine [cytosol] + Agmatine [periplasm]
   Genes: WP_090514083.1

127. Arginine/ornithine antiporter (periplasm) (ARGORNt7pp)
   Ornithine [cytosol] + L-Arginine [periplasm] ⇌ L-Arginine [cytosol] + Ornithine [periplasm]
   Genes: WP_069902387.1

128. L-arginine transport out via proton antiport (cytoplasm to periplasm) (ARGt3pp)
   L-Arginine [cytosol] + H+ [periplasm] → H+ [cytosol] + L-Arginine [periplasm]
   Genes: WP_069897823.1

129. Ornithine transport via ABC system (periplasm) (ORNabcpp), EC 3.6.3.21
   ATP [cytosol] + H2O [cytosol] + Ornithine [periplasm] → ADP [cytosol] + H+ [cytosol] + Ornithine [cytosol] + Phosphate [cytosol]
   Genes: WP_069900530.1 and WP_069900532.1 and WP_069900533.1 and WP_090515260.1

130. Arsenate reversible transport via symport (periplasm) (ASO4rt2rpp)
   H+ [periplasm] + Arsenate [periplasm] ⇌ Arsenate [cytosol] + H+ [cytosol]

131. Arsenate transporter via sodium antiport (periplasm) (ASO4t4pp)
   Arsenate [cytosol] + Sodium [periplasm] → Sodium [cytosol] + Arsenate [periplasm]
   Genes: WP_090510692.1

132. L-cysteine uptake via ABC system (periplasm) (CYSabcpp), EC 3.6.3.21
   ATP [cytosol] + H2O [cytosol] + L-Cysteine [periplasm] → ADP [cytosol] + L-Cysteine [cytosol] + H+ [cytosol] + Phosphate [cytosol]
   Genes: WP_069897801.1 and WP_069897802.1 and WP_090512950.1

133. L-cysteine export via facilitated transport (CYStpp)
   L-Cysteine [cytosol] → L-Cysteine [periplasm]
   Genes: WP_090511309.1 or WP_090513713.1

134. D-arabinose transport via proton symport (periplasm) (DARBt2rpp)
   H+ [periplasm] + D Arabinose [periplasm] → H+ [cytosol] + D Arabinose [cytosol]

135. D-arabinose transport via proton antiport (periplasm) (DARBt3ipp)
   H+ [periplasm] + D Arabinose [cytosol] → H+ [cytosol] + D Arabinose [periplasm]
   Genes: WP_090509594.1 or WP_090510554.1 or WP_090513436.1

136. Lactose transport via proton aniport (periplasm) (LCTSt3ipp)
   Lactose [cytosol] + H+ [periplasm] → H+ [cytosol] + Lactose [periplasm]
   Genes: WP_090510554.1 or WP_090513436.1

137. Lactose transport via proton symport (periplasm) (LCTStpp)
   H+ [periplasm] + Lactose [periplasm] ⇌ H+ [cytosol] + Lactose [cytosol]

138. L-lysine transport via ABC system (periplasm) (LYSabcpp), EC 3.6.3.21
   ATP [cytosol] + H2O [cytosol] + L-Lysine [periplasm] → ADP [cytosol] + H+ [cytosol] + L-Lysine [cytosol] + Phosphate [cytosol]
   Genes: (WP_069902555.1 and WP_090508766.1) or (WP_069900530.1 and WP_069900532.1 and WP_069900533.1 and WP_090515260.1) or (WP_069902397.1 and WP_069902398.1 and WP_069902399.1 and WP_069902400.1)

139. L-lysine transport out via proton antiport (cytoplasm to periplasm) (LYSt3pp)
   L-Lysine [cytosol] + H+ [periplasm] → H+ [cytosol] + L-Lysine [periplasm]
   Genes: WP_069897823.1

140. Melibiose transport in via symport (periplasm) (MELIBt2pp)
   H+ [periplasm] + Melibiose [periplasm] → H+ [cytosol] + Melibiose [cytosol]

141. Melibiose transport in via antiport (periplasm) (MELIBt3ipp)
   Melibiose [cytosol] + H+ [periplasm] → H+ [cytosol] + Melibiose [periplasm]
   Genes: WP_090510554.1 or WP_090513436.1

142. Spermidine transport via ABC system (periplasm) (SPMDabcpp), EC 3.6.3.31
   ATP [cytosol] + H2O [cytosol] + Spermidine [periplasm] → ADP [cytosol] + H+ [cytosol] + Phosphate [cytosol] + Spermidine [cytosol]
   Genes: (WP_090508942.1 and WP_090508943.1 and WP_090508944.1 and WP_090508945.1) or (WP_090514233.1 and WP_090514236.1 and WP_090514240.1 and WP_090514242.1)

143. Spermidine transport out via proton antiport (periplasm) (SPMDt3pp)
   Spermidine [cytosol] + H+ [periplasm] → H+ [cytosol] + Spermidine [periplasm]
   Genes: WP_069898314.1 and WP_069901718.1

144. L-threonine transport via ABC system (periplasm) (THRabcpp)
   ATP [cytosol] + H2O [cytosol] + L-Threonine [periplasm] → ADP [cytosol] + H+ [cytosol] + Phosphate [cytosol] + L-Threonine [cytosol]
   Genes: WP_069901469.1 and WP_069901470.1 and WP_069901892.1 and WP_090513532.1 and WP_090513535.1

145. L-threonine efflux transport via proton antiport (periplasm) (THRt2pp)
   L-Threonine [cytosol] + H+ [periplasm] → H+ [cytosol] + L-Threonine [periplasm]
   Genes: WP_069902072.1 or WP_090512185.1

146. L-threonine  via sodium symport (periplasm) (THRt4pp)
   Sodium [periplasm] + L-Threonine [periplasm] → Sodium [cytosol] + L-Threonine [cytosol]
   Genes: WP_090508592.1